Organism: Physcomitrium patens
Source: MapMan bin assignment (MapMan store resource 542)

Genes assigned to this bin (1):
- pp3c18_8470v3.1

MapMan bin: Protein biosynthesis > ribosome biogenesis > large ribosomal subunit (LSU) > LSU processome > pre-60S ribosomal subunit nuclear assembly > assembly factor (RID3)
Identifier: 17.1.2.2.1.13
Parent bin: Protein biosynthesis > ribosome biogenesis > large ribosomal subunit (LSU) > LSU processome > pre-60S ribosomal subunit nuclear assembly
